A KEGG organism pathway
Organism: Methanococcus voltae (Prokaryotes > Archaea > Methanobacteriota > Methanococcus)
Genes are placed on KEGG's reference pathway by orthology. The organism may not use every step.

[Reactions]
  Phenylacetic acid => Phenylacetyl-CoA. ATP + Phenylacetic acid + CoA <=> AMP + Diphosphate + Phenylacetyl-CoA (R02539, EC 6.2.1.30). Catalysed by phenylacetate-CoA ligase: Mvol_0885, Mvol_1549, Mvol_1708.
  Phenylpyruvate <=> L-Phenylalanine. L-Phenylalanine + 2-Oxoglutarate <=> Phenylpyruvate + L-Glutamate (R00694, EC 2.6.1.1, 2.6.1.9). Catalysed by aspartate aminotransferase: Mvol_0758; histidinol-phosphate aminotransferase: Mvol_0212.

This pathway is Phenylalanine metabolism - Methanococcus voltae.
KEGG pathway mvo00360
Class: Metabolism > Amino acid metabolism
